Gluconeogenesis in Syntrophomonas wolfei sub wolfei Goettingen G311

Genome GCF_000014725.1 (Clostridia); 1 of 6 orthologous groups present.

- PpsA, Phosphoenolpyruvate synthase/pyruvate phosphate dikinase (COG0574; EC 2.7.9.1;EC 2.7.9.2): SWOL_RS07840 (WP_011640914.1, 880 aa)
Not found in this genome: PckA (COG1866), PckG (COG1274), Fbp (COG0158), FbpC (COG3855), SuhB (COG0483)
